FERMT3: predicted functional interactions
Reactome functional interaction network. Organism: Homo sapiens.

- FERMT3 has a predicted functional interaction (classifier score) with AIF1 (0.92), CD2 (0.91), CD33 (0.94), CD4 (0.90), CD84 (0.93), CLEC4A (0.88), CSF1R (0.94), FCER1G (0.89), FERMT1 (0.94), FERMT2 (0.94), FGR (0.89), HCK (0.93), ILK (0.89), ITGAM (0.92), ITGB2 (0.90), ITGB3 (0.92), LPXN (0.89), PLEK (0.93), PTPRC (0.90), SELPLG (0.94), SIGLEC10 (0.93), SIGLEC7 (0.88), SIGLEC9 (0.90), TYROBP (0.92).